Pathway: One carbon pool by folate - Shinella sp. HZN7
KEGG pathway shz00670
Organism: Shinella sp. HZN7 (Prokaryotes > Bacteria > Alphaproteobacteria > Shinella)
Genes are placed on KEGG's reference pathway by orthology. The organism may not use every step.
Class: Metabolism > Metabolism of cofactors and vitamins

C1-unit interconversion, prokaryotes (module M00140, complete in this genome)
(1) Tetrahydrofolate <=> 5,10-Methylenetetrahydrofolate. 5,10-Methylenetetrahydrofolate + Glycine + H2O <=> Tetrahydrofolate + L-Serine (R00945, EC 2.1.2.1). Catalysed by glycine hydroxymethyltransferase: glyA (shn_06610), shn_26070.
(2) 5,10-Methylenetetrahydrofolate <=> 5,10-Methenyltetrahydrofolate. 5,10-Methylenetetrahydrofolate + NADP+ <=> 5,10-Methenyltetrahydrofolate + NADPH (R01220, EC 1.5.1.5). Catalysed by methylenetetrahydrofolate dehydrogenase (NADP+) / methenyltetrahydrofolate cyclohydrolase: shn_01775, shn_26065.
(3) 5,10-Methenyltetrahydrofolate <=> 10-Formyltetrahydrofolate. 5,10-Methenyltetrahydrofolate + H2O <=> 10-Formyltetrahydrofolate + H+ (R01655, EC 3.5.4.9). Catalysed by methylenetetrahydrofolate dehydrogenase (NADP+) / methenyltetrahydrofolate cyclohydrolase: shn_01775, shn_26065.
(4) 10-Formyltetrahydrofolate <=> Tetrahydrofolate. Tetrahydrofolate + Formate + ATP <=> ADP + Orthophosphate + 10-Formyltetrahydrofolate (R00943, EC 6.3.4.3). Catalysed by formate--tetrahydrofolate ligase: shn_13180.

Betaine biosynthesis, choline => betaine (module M00555, complete in this genome)
(1) Choline => Betaine aldehyde. Choline + Acceptor <=> Betaine aldehyde + Reduced acceptor (R01025, EC 1.1.99.1). Catalysed by choline dehydrogenase: shn_04930, shn_16840, shn_25305.
(2) Betaine aldehyde => Betaine. Betaine aldehyde + NAD+ + H2O <=> Betaine + NADH + 2 H+ (R02565, EC 1.2.1.8). Catalysed by betaine-aldehyde dehydrogenase: shn_04935, shn_25370, shn_25765. Alternatively: Betaine aldehyde + NADP+ + H2O <=> Betaine + NADPH + 2 H+ (R02566, EC 1.2.1.8). Catalysed by betaine-aldehyde dehydrogenase: shn_04935, shn_25370, shn_25765.

Methionine degradation (module M00035, partly present)
(1) L-Methionine => S-Adenosyl-L-methionine. Orthophosphate + Diphosphate + S-Adenosyl-L-methionine <=> ATP + L-Methionine + H2O (R00177, EC 2.5.1.6). Catalysed by S-adenosylmethionine synthetase: shn_00215.
(2) S-Adenosyl-L-methionine => S-Adenosyl-L-homocysteine. Reaction R04858. No gene is listed for this step.
(3) S-Adenosyl-L-homocysteine => L-Homocysteine. S-Adenosyl-L-homocysteine + H2O <=> Adenosine + L-Homocysteine (R00192, EC 3.13.2.1). Catalysed by adenosylhomocysteinase: shn_20130.
(4) L-Serine + L-Homocysteine => L-Cystathionine. Reaction R01290. No gene is listed for this step.

Further reactions
- N,N-Dimethylglycine => Sarcosine. N,N-Dimethylglycine + Tetrahydrofolate + Electron-transferring flavoprotein <=> Sarcosine + 5,10-Methylenetetrahydrofolate + Reduced electron-transferring flavoprotein (R01565, EC 1.5.8.4). Catalysed by dimethylglycine dehydrogenase: shn_12225, shn_14410.
- 5-Methyltetrahydrofolate <=> Tetrahydrofolate. 5-Methyltetrahydrofolate + L-Homocysteine <=> Tetrahydrofolate + L-Methionine (R00946, EC 2.1.1.13). Catalysed by 5-methyltetrahydrofolate--homocysteine methyltransferase: shn_10510, shn_10605, shn_19545.
- Tetrahydrofolate <=> 5,10-Methylenetetrahydrofolate. [Protein]-S8-aminomethyldihydrolipoyllysine + Tetrahydrofolate <=> Dihydrolipoylprotein + 5,10-Methylenetetrahydrofolate + Ammonia (R04125, EC 2.1.2.10). Catalysed by glycine cleavage system T protein (aminomethyltransferase): gcvT (shn_09050), shn_11250.
- 5,10-Methylenetetrahydrofolate <=> Dihydrofolate. dUMP + 5,10-Methylenetetrahydrofolate <=> Dihydrofolate + dTMP (R02101, EC 2.1.1.45). Catalysed by thymidylate synthase: shn_11095.
- Dihydrofolate <=> Tetrahydrofolate. Tetrahydrofolate + NAD+ <=> Dihydrofolate + NADH + H+ (R00936, EC 1.5.1.3). Catalysed by dihydrofolate reductase: shn_11090.
- Dihydrofolate <=> Tetrahydrofolate. Tetrahydrofolate + NADP+ <=> Dihydrofolate + NADPH + H+ (R00939, EC 1.5.1.3). Catalysed by dihydrofolate reductase: shn_11090.
- 5,10-Methylenetetrahydrofolate => 5-Methyltetrahydrofolate. 5-Methyltetrahydrofolate + NAD+ <=> 5,10-Methylenetetrahydrofolate + NADH + H+ (R07168, EC 1.5.1.54). Catalysed by methylenetetrahydrofolate reductase (NADH): shn_10600, shn_11875.
- 5,10-Methenyltetrahydrofolate => Folinic acid. Folinic acid <=> 5,10-Methenyltetrahydrofolate + H2O (R02300, EC 2.1.2.10). Catalysed by glycine cleavage system T protein (aminomethyltransferase): gcvT, shn_11250.
- Folinic acid => 5,10-Methenyltetrahydrofolate. ATP + Folinic acid + H+ <=> ADP + Orthophosphate + 5,10-Methenyltetrahydrofolate (R02301, EC 6.3.3.2). Catalysed by 5-formyltetrahydrofolate cyclo-ligase: shn_15085, shn_21290.
- 5,10-Methenyltetrahydrofolate => Tetrahydrofolate. 5'-Phosphoribosylglycinamide + 5,10-Methenyltetrahydrofolate + H2O <=> 5'-Phosphoribosyl-N-formylglycinamide + Tetrahydrofolate (R04326, EC 2.1.2.2). Catalysed by phosphoribosylglycinamide formyltransferase 1: shn_05060.
- 10-Formyltetrahydrofolate => Tetrahydrofolate. 10-Formyltetrahydrofolate + H2O <=> Formate + Tetrahydrofolate (R00944, EC 3.5.1.10). Catalysed by formyltetrahydrofolate deformylase: shn_19610, shn_26060.
- 10-Formyltetrahydrofolate <=> Tetrahydrofolate. 10-Formyltetrahydrofolate + 5'-Phosphoribosylglycinamide <=> Tetrahydrofolate + 5'-Phosphoribosyl-N-formylglycinamide (R04325, EC 2.1.2.2). Catalysed by phosphoribosylglycinamide formyltransferase 1: shn_05060.
- 10-Formyltetrahydrofolate <=> Tetrahydrofolate. 10-Formyltetrahydrofolate + 1-(5'-Phosphoribosyl)-5-amino-4-imidazolecarboxamide <=> Tetrahydrofolate + 1-(5'-Phosphoribosyl)-5-formamido-4-imidazolecarboxamide (R04560, EC 2.1.2.3). Catalysed by phosphoribosylaminoimidazolecarboxamide formyltransferase / IMP cyclohydrolase: shn_19845.
- Folate => Tetrahydrofolate. Tetrahydrofolate + 2 NAD+ <=> Folate + 2 NADH + 2 H+ (R00937, EC 1.5.1.3). Catalysed by dihydrofolate reductase: shn_11090.
- Folate => Tetrahydrofolate. Tetrahydrofolate + 2 NADP+ <=> Folate + 2 NADPH + 2 H+ (R00940, EC 1.5.1.3). Catalysed by dihydrofolate reductase: shn_11090.
- Folate <=> Dihydrofolate. Dihydrofolate + NAD+ <=> Folate + NADH + H+ (R02235, EC 1.5.1.3). Catalysed by dihydrofolate reductase: shn_11090.
- Folate <=> Dihydrofolate. Dihydrofolate + NADP+ <=> Folate + NADPH + H+ (R02236, EC 1.5.1.3). Catalysed by dihydrofolate reductase: shn_11090.

Other genes on the map
- shn_09055: glycine cleavage system protein H [K02437]
- shn_09060: glycine dehydrogenase (aminomethyl-transferring) [K00281; EC 1.4.4.2]
- shn_09735: dihydrolipoyl dehydrogenase [K00382; EC 1.8.1.4]
- shn_18595: dihydrolipoyl dehydrogenase [K00382; EC 1.8.1.4]
- shn_22410: dihydrolipoyl dehydrogenase [K00382; EC 1.8.1.4]
- shn_32685: dihydrolipoyl dehydrogenase [K00382; EC 1.8.1.4]

Compounds on the reference map, across all species
ATP; S-Adenosyl-L-methionine; S-Adenosyl-L-homocysteine; Glycine; L-Serine; L-Methionine; L-Cysteine; Tetrahydrofolate; Choline; 5,10-Methylenetetrahydrofolate; L-Homocysteine; Adenosine; Sarcosine; 10-Formyltetrahydrofolate; dTMP; dUMP; Dihydrofolate; 5-Methyltetrahydrofolate; 5,10-Methenyltetrahydrofolate; Folate; Betaine aldehyde; 5-Formiminotetrahydrofolate; Betaine; N,N-Dimethylglycine; L-Cystathionine; Folinic acid

Modules complete in this genome
- Tetrahydrofolate biosynthesis, GTP => THF (M00126)
- C1-unit interconversion, prokaryotes (M00140)
- Betaine biosynthesis, choline => betaine (M00555)
- Glycine cleavage system (M00621)

Related pathways
- Glycine, serine and threonine metabolism; Cysteine and methionine metabolism; Folate biosynthesis
